Myo-inositol biosynthesis in Neobacillus cucumis

Class: Polyol metabolism. Proteins placed by automatic annotation (unreviewed entries).

Sub-pathway: myo-inositol from D-glucose 6-phosphate
Step 2 of 2: inositol-phosphate phosphatase (EC 3.1.3.25). Genes: CVD27_07630 (A0A2N5HM23)
  a myo-inositol phosphate + H2O = myo-inositol + phosphate [RHEA:24056]
